One subsystem of EMBL GEMs Virgibacillus pantothenticus DSM 26, a genome-scale metabolic model of Virgibacillus pantothenticus DSM 26: 96 reactions and 53 genes.
The model file names no subsystems; reactions are grouped by the subsystem or pathway that their identifiers have in BiGG, VMH, KEGG or MetaCyc, so a group may be only a fragment of its pathway.

reaction | equation | compartment | EC | gene rule | PMID
2',3'-cyclic-nucleotide phosphodiesterase (UMP) (periplasm) | 2',3'-Cyclic UMP + H2O → 3'-UMP + H+ | periplasm | 3.1.4.16 | KBP50_RS19010 [WP_050351110_1] | -
3'-nucleotidase (UMP) (periplasm) | 3'-UMP + H2O → Phosphate + Uridine | periplasm | 3.1.3.6 | KBP50_RS19010 [WP_050351110_1] | -
2',3'-cyclic-nucleotide phosphodiesterase (CMP) (periplasm) | 2',3'-Cyclic CMP + H2O → 3'-cmp + H+ | periplasm | 3.1.4.16 | KBP50_RS19010 [WP_050351110_1] | -
3'-nucleotidase (CMP) (periplasm) | 3'-cmp + H2O → Cytidine + Phosphate | periplasm | 3.1.3.6 | KBP50_RS19010 [WP_050351110_1] | -
2',3'-cyclic-nucleotide phosphodiesterase (AMP) (periplasm) | 2',3'-Cyclic AMP + H2O → 3'-AMP + H+ | periplasm | 3.1.4.16 | KBP50_RS19010 [WP_050351110_1] | -
3'-nucleotidase (AMP) (periplasm) | 3'-AMP + H2O → Adenosine + Phosphate | periplasm | 3.1.3.6 | KBP50_RS19010 [WP_050351110_1] | -
2',3'-cyclic-nucleotide phosphodiesterase (GMP) (periplasm) | 2',3'-Cyclic GMP + H2O → 3'-GMP + H+ | periplasm | 3.1.4.16 | KBP50_RS19010 [WP_050351110_1] | -
3'-nucleotidase (GMP) (periplasm) | 3'-GMP + H2O → Guanosine + Phosphate | periplasm | 3.1.3.6 | KBP50_RS19010 [WP_050351110_1] | -
Adenylate kinase | AMP + ATP ⇌ 2 ADP | cytosol | 2.7.4.3 | KBP50_RS00995 [WP_050349618_1] or KBP50_RS04440 [WP_050350180_1] | -
Adenylate cyclase | ATP → CAMP + Diphosphate | cytosol | 4.6.1.1 | - | -
3',5'-cyclic-nucleotide phosphodiesterase | CAMP + H2O → AMP + H+ | cytosol | 3.1.4.53 | KBP50_RS18400 [WP_050351854_1] or KBP50_RS10580 [WP_050352587_1] | -
Adenosine kinase | Adenosine + ATP → ADP + AMP + H+ | cytosol | 2.7.1.74 | KBP50_RS00125 [WP_050350562_1] | -
ATP amine hydrolysis (spontaneous) | ATP + H+ + H2O → ITP + Ammonium | cytosol | 3.5.4.18 | none (spontaneous) | -
Nucleoside-triphosphatase (ITP) | H2O + ITP → H+ + IDP + Phosphate | cytosol | 3.6.1.5 | rsgA [WP_050352691_1] or KBP50_RS05950 [WP_050353409_1] | -
Nucleoside triphosphate pyrophosphorylase (itp) | H2O + ITP → H+ + IMP + Diphosphate | cytosol | 3.6.1.8 | yabN [WP_050350480_1] or KBP50_RS06985 [WP_050353234_1] | -
Cytosine deaminase | Cytosine + H+ + H2O → Ammonium + Uracil | cytosol | 3.5.4.1 | codA [WP_050352055_1] | -
Dihydrouracil dehydrogenase (NAD) | 5,6-dihydrouracil + NAD+ ⇌ H+ + NADH + Uracil | cytosol | 1.3.1.1 | - | -
Deoxyuridine phosphorylase | Deoxyuridine + Phosphate ⇌ 2-Deoxy-D-ribose 1-phosphate + Uracil | cytosol | 2.4.2.4 | KBP50_RS08360 [WP_050352997_1] | -
Purine-nucleoside phosphorylase (Deoxyadenosine) | Deoxyadenosine + Phosphate ⇌ 2-Deoxy-D-ribose 1-phosphate + Adenine | cytosol | 2.4.2.1 | deoD [WP_050350387_1] or KBP50_RS08355 [WP_050352998_1] | -
Purine-nucleoside phosphorylase (Deoxyguanosine) | Deoxyguanosine + Phosphate ⇌ 2-Deoxy-D-ribose 1-phosphate + Guanine | cytosol | 2.4.2.4 | deoD [WP_050350387_1] or KBP50_RS08355 [WP_050352998_1] | -
Purine-nucleoside phosphorylase (Deoxyinosine) | Deoxyinosine + Phosphate ⇌ 2-Deoxy-D-ribose 1-phosphate + Hypoxanthine | cytosol | 2.4.2.4 | deoD [WP_050350387_1] or KBP50_RS08355 [WP_050352998_1] | -
Thymidine phosphorylase | Phosphate + Thymidine ⇌ 2-Deoxy-D-ribose 1-phosphate + Thymine | cytosol | 2.4.2.4 | KBP50_RS08360 [WP_050352997_1] | -
Hypoxanthine phosphoribosyltransferase (Hypoxanthine) | Hypoxanthine + 5-Phospho-alpha-D-ribose 1-diphosphate → IMP + Diphosphate | cytosol | 2.4.2.8 | hpt [WP_050350469_1] | -
Purine-nucleoside phosphorylase (Inosine) | Inosine + Phosphate ⇌ Hypoxanthine + Alpha-D-Ribose 1-phosphate | cytosol | 2.4.2.15 | deoD [WP_050350387_1] or KBP50_RS08355 [WP_050352998_1] | -
Purine-nucleoside phosphorylase (Adenosine) | Adenosine + Phosphate ⇌ Adenine + Alpha-D-Ribose 1-phosphate | cytosol | 2.4.2.1 | deoD [WP_050350387_1] or KBP50_RS08355 [WP_050352998_1] | -
Adenine deaminase | Adenine + H+ + H2O → Hypoxanthine + Ammonium | cytosol | 3.5.4.2 | WP_050351699.1 | -
Adenine phosphoribosyltransferase | Adenine + 5-Phospho-alpha-D-ribose 1-diphosphate → AMP + Diphosphate | cytosol | 2.4.2.8 | KBP50_RS07335 [WP_050353173_1] | -
Purine-nucleoside phosphorylase (Guanosine) | Guanosine + Phosphate ⇌ Guanine + Alpha-D-Ribose 1-phosphate | cytosol | 2.4.2.15 | deoD [WP_050350387_1] or KBP50_RS08355 [WP_050352998_1] | -
Guanine deaminase | Guanine + H+ + H2O → Ammonium + Xanthine | cytosol | 3.5.4.3 | KBP50_RS02645 [WP_050349857_1] | -
Purine-nucleoside phosphorylase (Xanthosine) | Phosphate + Xanthosine ⇌ Alpha-D-Ribose 1-phosphate + Xanthine | cytosol | 2.4.2.1 | deoD [WP_050350387_1] or KBP50_RS08355 [WP_050352998_1] | -
Pyrimidine-nucleoside phosphorylase (uracil) | Phosphate + Uridine ⇌ Alpha-D-Ribose 1-phosphate + Uracil | cytosol | 2.4.2.3 | KBP50_RS08360 [WP_050352997_1] | -
Uracil phosphoribosyltransferase | 5-Phospho-alpha-D-ribose 1-diphosphate + Uracil → Diphosphate + UMP | cytosol | 2.4.2.9 | upp [WP_050350966_1] or pyrR [WP_050352668_1] | -
5'-nucleotidase (UMP) | H2O + UMP → Phosphate + Uridine | cytosol | 3.1.3.5 | KBP50_RS04145 [WP_050350127_1] | -
Uridine kinase  ATPUridine | ATP + Uridine → ADP + H+ + UMP | cytosol | 2.7.1.48 | udk [WP_050353154_1] | -
UMP kinase | ATP + UMP ⇌ ADP + UDP | cytosol | 2.7.4.4 | pyrH [WP_050352769_1] or cmk [WP_050352961_1] | -
Uridine kinase (GTP:Uridine) | GTP + Uridine → GDP + H+ + UMP | cytosol | 2.7.1.48 | udk [WP_050353154_1] | -
Xanthine phosphoribosyltransferase | 5-Phospho-alpha-D-ribose 1-diphosphate + Xanthine → Diphosphate + Xanthosine 5'-phosphate | cytosol | 2.4.2.8 | KBP50_RS04355 [WP_050350164_1] or purR [WP_050350490_1] | -
Guanine phosphoribosyltransferase | Guanine + 5-Phospho-alpha-D-ribose 1-diphosphate → GMP + Diphosphate | cytosol | 2.4.2.8 | hpt [WP_050350469_1] or KBP50_RS07335 [WP_050353173_1] | -
Guanylate kinase (GMP:ATP) | ATP + GMP ⇌ ADP + GDP | cytosol | 2.7.4.8 | gmk [WP_050352683_1] | -
Cytidine deaminase | Cytidine + H+ + H2O → Ammonium + Uridine | cytosol | 3.5.4.5 | cdd [WP_050353543_1] | -
ATP:cytidine 5'-phosphotransferase | ATP + Cytidine → ADP + CMP + H+ | cytosol | 2.7.1.48 | udk [WP_050353154_1] | -
Cytidine kinase (GTP) | Cytidine + GTP → CMP + GDP + H+ | cytosol | 2.7.1.48 | udk [WP_050353154_1] | -
Cytidylate kinase (CMP) | ATP + CMP ⇌ ADP + CDP | cytosol | 2.7.4.25 | cmk [WP_050352961_1] | -
Nucleoside-diphosphate kinase (ATP:CDP) | ATP + CDP ⇌ ADP + CTP | cytosol | 2.7.4.6 | ndk [WP_050352945_1] | -
Nucleoside-triphosphatase (CTP) | CTP + H2O → CDP + H+ + Phosphate | cytosol | 3.6.1.5 | rsgA [WP_050352691_1] | -
Ribonucleoside-diphosphate reductase (CDP) | CDP + Reduced thioredoxin → DCDP + H2O + Oxidized thioredoxin | cytosol | 1.17.4.1 | trxA [WP_050353311_1] or (KBP50_RS20485 [WP_050350842_1] and KBP50_RS20475 [WP_050350844_1]) | -
Cytidylate kinase (dCMP) | ATP + DCMP ⇌ ADP + DCDP | cytosol | 2.7.4.25 | cmk [WP_050352961_1] | -
Nucleoside-diphosphate kinase (ATP:dCDP) | ATP + DCDP ⇌ ADP + DCTP | cytosol | 2.7.4.6 | ndk [WP_050352945_1] | -
DCTP deaminase | DCTP + H+ + H2O → DUTP + Ammonium | cytosol | 3.5.4.13 | dcd [WP_050351916_1] | -
DUTP diphosphatase | DUTP + H2O → DUMP + H+ + Diphosphate | cytosol | 3.6.1.23 | dut [WP_050353331_1] | -
5'-nucleotidase (dUMP) | DUMP + H2O → Deoxyuridine + Phosphate | cytosol | 3.1.3.89 | KBP50_RS04145 [WP_050350127_1] | -
Deoxyuridine kinase (ATP:Deoxyuridine) | ATP + Deoxyuridine → ADP + DUMP + H+ | cytosol | 2.7.1.21 | KBP50_RS19880 [WP_050350954_1] | -
Thymidylate synthase | DUMP + 5,10-Methylenetetrahydrofolate → 7,8-Dihydrofolate + DTMP | cytosol | 2.1.1.45 | KBP50_RS14780 [WP_050351227_1] or KBP50_RS08905 [WP_050352899_1] | -
DTMP kinase | ATP + DTMP ⇌ ADP + DTDP | cytosol | 2.7.4.9 | WP_050350509.1 | -
Nucleoside-diphosphate kinase (ATP:dTDP) | ATP + DTDP ⇌ ADP + DTTP | cytosol | 2.7.4.6 | ndk [WP_050352945_1] | -
Nucleoside triphosphate pyrophosphorylase (dttp) | DTTP + H2O → DTMP + H+ + Diphosphate | cytosol | 3.6.1.19 | yabN [WP_050350480_1] | -
5'-nucleotidase (dTMP) | DTMP + H2O → Phosphate + Thymidine | cytosol | 3.1.3.89 | KBP50_RS04145 [WP_050350127_1] | -
Thymidine kinase (ATP:thymidine) | ATP + Thymidine → ADP + DTMP + H+ | cytosol | 2.7.1.21 | KBP50_RS19880 [WP_050350954_1] | -
Uridylate kinase (dUMP) | ATP + DUMP ⇌ ADP + DUDP | cytosol | 2.7.4.9 | WP_050350509.1 or pyrH [WP_050352769_1] or cmk [WP_050352961_1] | -
Nucleoside-diphosphate kinase (ATP:dUDP) | ATP + DUDP ⇌ ADP + DUTP | cytosol | 2.7.4.6 | ndk [WP_050352945_1] | -
Nucleoside triphosphate pyrophosphorylase (dctp) | DCTP + H2O → DCMP + H+ + Diphosphate | cytosol | 3.6.1.65 | yabN [WP_050350480_1] | -
Nucleoside triphosphate pyrophosphorylase (ctp) | CTP + H2O → CMP + H+ + Diphosphate | cytosol | 3.6.1.8 | yabN [WP_050350480_1] | -
Ribonucleoside triphosphate reductase  CTP | CTP + Reduced thioredoxin → DCTP + H2O + Oxidized thioredoxin | cytosol | 1.17.4.2 | KBP50_RS02715 [WP_050349869_1] or KBP50_RS04905 [WP_050350264_1] or KBP50_RS19050 [WP_050351104_1] | -
Deoxycytidine deaminase | Deoxycytidine + H+ + H2O → Deoxyuridine + Ammonium | cytosol | 3.5.4.5 | cdd [WP_050353543_1] | -
Diguanylate cyclase | 2 GTP → 2 Diphosphate + Cyclic diguanosine monophosphate | cytosol | - | KBP50_RS02565 [WP_050349843_1] or KBP50_RS10635 [WP_050352579_1] or KBP50_RS06080 [WP_050353388_1] or KBP50_RS05305 [WP_072740995_1] or WP_082240830.1 | -
GTP diphosphohydrolase | GTP + 2 H2O → GMP + 2 H+ + 2 Phosphate | cytosol | 3.6.1.5 | KBP50_RS15540 [WP_050351364_1] | -
GTP amine hydrolysis (spontaneous) | GTP + H+ + H2O → Ammonium + XTP | cytosol | - | none (spontaneous) | -
Nucleoside triphosphate pyrophosphorylase (xtp) | H2O + XTP → H+ + Diphosphate + Xanthosine 5'-phosphate | cytosol | 3.6.1.66 | KBP50_RS06985 [WP_050353234_1] | -
Inosine hydrolase | H2O + Inosine → Hypoxanthine + D-Ribose | cytosol | 3.2.2.8 | rihC [WP_050350252_1] or KBP50_RS11760 [WP_050352380_1] | -
Linear diguanylate phosphodiesterase | H2O + 5-Phosphoguanylyl(3->5)guanosine → 2 GMP + H+ | cytosol | - | - | -
Nucleoside-diphosphate kinase (ATP:GDP) | ATP + GDP ⇌ ADP + GTP | cytosol | 2.7.4.6 | ndk [WP_050352945_1] | -
Nucleoside-diphosphate kinase (ATP:UDP) | ATP + UDP ⇌ ADP + UTP | cytosol | 2.7.4.6 | ndk [WP_050352945_1] | -
Nucleoside triphosphate pyrophosphorylase (utp) | H2O + UTP → H+ + Diphosphate + UMP | cytosol | 3.6.1.8 | yabN [WP_050350480_1] | -
Ribonucleoside triphosphate reductase  UTP | Reduced thioredoxin + UTP → DUTP + H2O + Oxidized thioredoxin | cytosol | 1.17.4.2 | KBP50_RS02715 [WP_050349869_1] or KBP50_RS04905 [WP_050350264_1] or KBP50_RS19050 [WP_050351104_1] | -
Nicotinate-nucleotide adenylyltransferase | ATP + H+ + Nicotinate D-ribonucleotide ⇌ Deamino-NAD+ + Diphosphate | cytosol | 2.7.7.18 | WP_050352348.1 or KBP50_RS07590 [WP_050353130_1] | -
5'-nucleotidase (UMP) | H2O + UMP → Phosphate + Uridine | periplasm | 3.1.3.5 | WP_082240997.1 | -
5'-nucleotidase (dCMP) | DCMP + H2O → Deoxycytidine + Phosphate | periplasm | 3.1.3.89 | WP_082240997.1 | -
5'-nucleotidase (dAMP) | DAMP + H2O → Deoxyadenosine + Phosphate | periplasm | 3.1.3.89 | WP_082240997.1 | -
Nucleoside-triphosphatase (GTP) | GTP + H2O → GDP + H+ + Phosphate | cytosol | 3.6.5.6 | rsgA [WP_050352691_1] | -
Nucleoside triphosphate pyrophosphorylase (gtp) | GTP + H2O → GMP + H+ + Diphosphate | cytosol | 3.6.1.8 | yabN [WP_050350480_1] | -
Nucleoside triphosphate pyrophosphorylase (atp) | ATP + H2O → AMP + H+ + Diphosphate | cytosol | 3.6.1.8 | yabN [WP_050350480_1] | -
Ribonucleoside-diphosphate reductase (ADP) | ADP + Reduced thioredoxin → DADP + H2O + Oxidized thioredoxin | cytosol | 1.17.4.1 | trxA [WP_050353311_1] or (KBP50_RS20485 [WP_050350842_1] and KBP50_RS20475 [WP_050350844_1]) | -
Deoxyadenylate kinase | ATP + DAMP ⇌ ADP + DADP | cytosol | 2.7.4.3 | KBP50_RS00995 [WP_050349618_1] or KBP50_RS08750 [WP_050352925_1] | -
Nucleoside-diphosphate kinase (ATP:dADP) | ATP + DADP ⇌ ADP + DATP | cytosol | 2.7.4.6 | ndk [WP_050352945_1] | -
DATP amine hydrolysis (spontaneous) | DATP + H+ + H2O → DITP + Ammonium | cytosol | - | none (spontaneous) | -
Nucleoside triphosphate pyrophosphorylase (ditp) | DITP + H2O → DIMP + H+ + Diphosphate | cytosol | 3.6.1.66 | yabN [WP_050350480_1] or KBP50_RS06985 [WP_050353234_1] | -
5'-nucleotidase (dIMP) | DIMP + H2O → Deoxyinosine + Phosphate | cytosol | - | - | -
Nucleoside triphosphate pyrophosphorylase (datp) | DATP + H2O → DAMP + H+ + Diphosphate | cytosol | 3.6.1.19 | yabN [WP_050350480_1] | -
Ribonucleoside-diphosphate reductase (GDP) | GDP + Reduced thioredoxin → DGDP + H2O + Oxidized thioredoxin | cytosol | 1.17.4.1 | trxA [WP_050353311_1] or (KBP50_RS20485 [WP_050350842_1] and KBP50_RS20475 [WP_050350844_1]) | -
Deoxyguanylate kinase (dGMP:ATP) | ATP + DGMP ⇌ ADP + DGDP | cytosol | 2.7.4.8 | gmk [WP_050352683_1] | -
Nucleoside-diphosphate kinase (ATP:dGDP) | ATP + DGDP ⇌ ADP + DGTP | cytosol | 2.7.4.6 | ndk [WP_050352945_1] | -
Nucleoside triphosphate pyrophosphorylase (dgtp) | DGTP + H2O → DGMP + H+ + Diphosphate | cytosol | 3.6.1.19 | yabN [WP_050350480_1] | -
Ribonucleoside-diphosphate reductase (UDP) | Reduced thioredoxin + UDP → DUDP + H2O + Oxidized thioredoxin | cytosol | 1.17.4.1 | trxA [WP_050353311_1] or (KBP50_RS20485 [WP_050350842_1] and KBP50_RS20475 [WP_050350844_1]) | -
Ribonucleoside triphosphate reductase  ATP | ATP + Reduced thioredoxin → DATP + H2O + Oxidized thioredoxin | cytosol | 1.17.4.2 | KBP50_RS02715 [WP_050349869_1] or KBP50_RS04905 [WP_050350264_1] or KBP50_RS19050 [WP_050351104_1] | -
Ribonucleoside triphosphate reductase  GTP | GTP + Reduced thioredoxin → DGTP + H2O + Oxidized thioredoxin | cytosol | 1.17.4.2 | KBP50_RS02715 [WP_050349869_1] or KBP50_RS04905 [WP_050350264_1] or KBP50_RS19050 [WP_050351104_1] | -
Xanthosine hydrolase | H2O + Xanthosine → D-Ribose + Xanthine | cytosol | 3.2.2.1 | rihC [WP_050350252_1] or KBP50_RS11760 [WP_050352380_1] | -

Subsystem: Nucleotide Salvage Pathway